Aminoacyl-tRNA biosynthesis - Shigella flexneri NCTC1 (serotype 2a)
KEGG pathway sft00970
Organism: Shigella flexneri NCTC1 (serotype 2a) (Prokaryotes > Bacteria > Enterobacteria > Shigella)
Genes are placed on KEGG's reference pathway by orthology. The organism may not use every step.
Class: Genetic Information Processing > Translation

Reactions:
  L-Tyrosine => L-Tyrosyl-tRNA(Tyr). ATP + L-Tyrosine + tRNA(Tyr) <=> AMP + Diphosphate + L-Tyrosyl-tRNA(Tyr) (R02918, EC 6.1.1.1). Catalysed by tyrosyl-tRNA synthetase: tyrS (NCTC1_01800).
  L-Alanine => L-Alanyl-tRNA. ATP + L-Alanine + tRNA(Ala) <=> AMP + Diphosphate + L-Alanyl-tRNA (R03038, EC 6.1.1.7). Catalysed by alanyl-tRNA synthetase: alaS (NCTC1_02995).
  L-Arginine => L-Arginyl-tRNA(Arg). ATP + L-Arginine + tRNA(Arg) <=> AMP + Diphosphate + L-Arginyl-tRNA(Arg) (R03646, EC 6.1.1.19). Catalysed by arginyl-tRNA synthetase: argS (NCTC1_02082).
  L-Asparagine => L-Asparaginyl-tRNA(Asn). ATP + L-Asparagine + tRNA(Asn) <=> AMP + Diphosphate + L-Asparaginyl-tRNA(Asn) (R03648, EC 6.1.1.22). Catalysed by asparaginyl-tRNA synthetase: asnC_1 (NCTC1_00964).
  L-Cysteine => L-Cysteinyl-tRNA(Cys). ATP + L-Cysteine + tRNA(Cys) <=> AMP + Diphosphate + L-Cysteinyl-tRNA(Cys) (R03650, EC 6.1.1.16). Catalysed by cysteinyl-tRNA synthetase: cysS (NCTC1_00471).
  L-Glutamine => Glutaminyl-tRNA. ATP + L-Glutamine + tRNA(Gln) <=> AMP + Diphosphate + Glutaminyl-tRNA (R03652, EC 6.1.1.18). Catalysed by glutaminyl-tRNA synthetase: glnS (NCTC1_00652).
  Glycine => Glycyl-tRNA(Gly). ATP + Glycine + tRNA(Gly) <=> AMP + Diphosphate + Glycyl-tRNA(Gly) (R03654, EC 6.1.1.14). Catalysed by glycyl-tRNA synthetase alpha chain: glyQ (NCTC1_03896); glycyl-tRNA synthetase beta chain: glyS (NCTC1_03895).
  L-Histidine => L-Histidyl-tRNA(His). ATP + L-Histidine + tRNA(His) <=> AMP + Diphosphate + L-Histidyl-tRNA(His) (R03655, EC 6.1.1.21). Catalysed by histidyl-tRNA synthetase: hisS (NCTC1_02815).
  L-Isoleucine => L-Isoleucyl-tRNA(Ile). ATP + L-Isoleucine + tRNA(Ile) <=> AMP + Diphosphate + L-Isoleucyl-tRNA(Ile) (R03656, EC 6.1.1.5). Catalysed by isoleucyl-tRNA synthetase: ileS (NCTC1_00023).
  L-Leucine => L-Leucyl-tRNA. ATP + L-Leucine + tRNA(Leu) <=> AMP + Diphosphate + L-Leucyl-tRNA (R03657, EC 6.1.1.4). Catalysed by leucyl-tRNA synthetase: leuS (NCTC1_00688).
  L-Lysine => L-Lysyl-tRNA. ATP + L-Lysine + tRNA(Lys) <=> AMP + Diphosphate + L-Lysyl-tRNA (R03658, EC 6.1.1.6). Catalysed by lysyl-tRNA synthetase, class II: lysS (NCTC1_03165).
  L-Methionine => L-Methionyl-tRNA. ATP + L-Methionine + tRNA(Met) <=> AMP + Diphosphate + L-Methionyl-tRNA (R03659, EC 6.1.1.10). Catalysed by methionyl-tRNA synthetase: metG (NCTC1_02394).
  L-Methionyl-tRNA + 10-Formyltetrahydrofolate <=> Tetrahydrofolate + N-Formylmethionyl-tRNA (R03940, EC 2.1.2.9). Catalysed by methionyl-tRNA formyltransferase: fmt (NCTC1_03599).
  L-Phenylalanine => L-Phenylalanyl-tRNA(Phe). ATP + L-Phenylalanine + tRNA(Phe) <=> AMP + Diphosphate + L-Phenylalanyl-tRNA(Phe) (R03660, EC 6.1.1.20). Catalysed by phenylalanyl-tRNA synthetase alpha chain: pheS (NCTC1_01636); phenylalanyl-tRNA synthetase beta chain: pheT (NCTC1_01637).
  L-Proline => L-Prolyl-tRNA(Pro). ATP + L-Proline + tRNA(Pro) <=> AMP + Diphosphate + L-Prolyl-tRNA(Pro) (R03661, EC 6.1.1.15). Catalysed by prolyl-tRNA synthetase: proS (NCTC1_00191).
  L-Serine => L-Seryl-tRNA(Ser). ATP + L-Serine + tRNA(Ser) <=> AMP + Diphosphate + L-Seryl-tRNA(Ser) (R03662, EC 6.1.1.11). Catalysed by seryl-tRNA synthetase: serS (NCTC1_00853).
  L-Threonine => L-Threonyl-tRNA(Thr). ATP + L-Threonine + tRNA(Thr) <=> AMP + Diphosphate + L-Threonyl-tRNA(Thr) (R03663, EC 6.1.1.3). Catalysed by threonyl-tRNA synthetase: thrS (NCTC1_01631).
  L-Tryptophan => L-Tryptophanyl-tRNA(Trp). ATP + L-Tryptophan + tRNA(Trp) <=> AMP + Diphosphate + L-Tryptophanyl-tRNA(Trp) (R03664, EC 6.1.1.2). Catalysed by tryptophanyl-tRNA synthetase: trpS (NCTC1_03683).
  L-Valine => L-Valyl-tRNA(Val). ATP + L-Valine + tRNA(Val) <=> AMP + Diphosphate + L-Valyl-tRNA(Val) (R03665, EC 6.1.1.9). Catalysed by valyl-tRNA synthetase: valS (NCTC1_04599).
  L-Aspartate => L-Aspartyl-tRNA(Asp). tRNA(Asp) + L-Aspartate + ATP <=> L-Aspartyl-tRNA(Asp) + Diphosphate + AMP (R05577, EC 6.1.1.12). Catalysed by aspartyl-tRNA synthetase: aspS (NCTC1_02031).
  L-Glutamate => L-Glutamyl-tRNA(Glu). tRNA(Glu) + L-Glutamate + ATP <=> L-Glutamyl-tRNA(Glu) + Diphosphate + AMP (R05578, EC 6.1.1.17). Catalysed by glutamyl-tRNA synthetase: gltX (NCTC1_02703).
  L-Serine => L-Seryl-tRNA(Sec). ATP + L-Serine + tRNA(Sec) <=> AMP + Diphosphate + L-Seryl-tRNA(Sec) (R08218, EC 6.1.1.11). Catalysed by seryl-tRNA synthetase: serS.
  L-Seryl-tRNA(Sec) => L-Selenocysteinyl-tRNA(Sec). L-Seryl-tRNA(Sec) + Selenophosphoric acid <=> L-Selenocysteinyl-tRNA(Sec) + Orthophosphate (R08219, EC 2.9.1.1). Catalysed by L-seryl-tRNA(Ser) seleniumtransferase: selA (NCTC1_03925).

Other genes on the map:
  NCTC1_00200: tRNA-Ala [K14218]
  NCTC1_04246: tRNA-Ala [K14218]
  NCTC1_03588: tRNA-Ala [K14218]
  NCTC1_02699: tRNA-Ala [K14218]
  NCTC1_02700: tRNA-Ala [K14218]
  NCTC1_00480: tRNA-Arg [K14219]
  NCTC1_02661: tRNA-Arg [K14219]
  NCTC1_01673: tRNA-Arg [K14219]
  NCTC1_02989: tRNA-Arg [K14219]
  NCTC1_02992: tRNA-Arg [K14219]
  NCTC1_02991: tRNA-Arg [K14219]
  NCTC1_02990: tRNA-Arg [K14219]
  NCTC1_01443: tRNA-Arg [K14219]
  NCTC1_02057: tRNA-Arg [K14219]
  NCTC1_04183: tRNA-Arg [K14219]
  NCTC1_02232: tRNA-Asn [K14220]
  NCTC1_02243: tRNA-Asn [K14220]
  NCTC1_02250: tRNA-Asn [K14220]
  NCTC1_02247: tRNA-Asn [K14220]
  NCTC1_00202: tRNA-Asp [K14221]
  NCTC1_04150: tRNA-Asp [K14221]
  NCTC1_00213: tRNA-Asp [K14221]
  NCTC1_02124: tRNA-Cys [K14222]
  NCTC1_00663: tRNA-Gln [K14223]
  NCTC1_00664: tRNA-Gln [K14223]
  NCTC1_00666: tRNA-Gln [K14223]
  NCTC1_00667: tRNA-Gln [K14223]
  NCTC1_02913: tRNA-Glu [K14224]
  NCTC1_04428: tRNA-Glu [K14224]
  NCTC1_04148: tRNA-Glu [K14224]
  NCTC1_04388: tRNA-Glu [K14224]
  NCTC1_01445: tRNA-Gly [K14225]
  NCTC1_02219: tRNA-Gly [K14225]
  NCTC1_04395: tRNA-Gly [K14225]
  NCTC1_02055: tRNA-Gly [K14225]
  NCTC1_02125: tRNA-Gly [K14225]
  NCTC1_04695: tRNA-Gly [K14225]
  NCTC1_04694: tRNA-Gly [K14225]
  NCTC1_04693: tRNA-Gly [K14225]
  NCTC1_04692: tRNA-Gly [K14225]
  NCTC1_03153: tRNA-Gly [K14225]
  NCTC1_04184: tRNA-His [K14226]
  NCTC1_00199: tRNA-Ile [K14227]
  NCTC1_03589: tRNA-Ile [K14227]
  NCTC1_04245: tRNA-Ile [K14227]
  NCTC1_00662: tRNA-Leu [K14228]
  NCTC1_03489: tRNA-Leu [K14228]
  NCTC1_04185: tRNA-Ser [K14228]
  NCTC1_04778: tRNA-Ser [K14228]
  NCTC1_04780: tRNA-Ser [K14228]
  NCTC1_04779: tRNA-Ser [K14228]
  NCTC1_02123: tRNA-Leu [K14228]
  NCTC1_04592: tRNA-Leu [K14228]
  NCTC1_02221: tRNA-Lys [K14229]
  NCTC1_00584: tRNA-Lys [K14229]
  NCTC1_02706: tRNA-Lys [K14229]
  NCTC1_00586: tRNA-Lys [K14229]
  NCTC1_00588: tRNA-Lys [K14229]
  NCTC1_01672: tRNA-Met [K14230]
  NCTC1_02222: tRNA-Met [K14230]
  NCTC1_02058: tRNA-Met [K14230]
  NCTC1_01442: tRNA-Met [K14230]
  NCTC1_00661: tRNA-Met [K14230]
  NCTC1_00665: tRNA-Met [K14230]
  NCTC1_03111: tRNA-Met [K14230]
  NCTC1_03485: tRNA-Met [K14230]
  NCTC1_03112: tRNA-Met [K14230]
  NCTC1_03368: tRNA-Met [K14230]
  NCTC1_02951: tRNA-Met [K14230]
  NCTC1_03255: tRNA-Phe [K14231]
  NCTC1_04657: tRNA-Phe [K14231]
  NCTC1_02500: tRNA-Pro [K14232]
  NCTC1_03870: tRNA-Pro [K14232]
  NCTC1_04186: tRNA-Pro [K14232]
  NCTC1_02230: tRNA-Ser [K14233]
  NCTC1_00843: tRNA-Ser [K14233]
  NCTC1_01067: tRNA-Ser [K14233]
  NCTC1_01010: tRNA-Ser [K14233]
  NCTC1_02993: tRNA-Ser [K14233]
  NCTC1_01444: tRNA-Thr [K14234]
  NCTC1_02056: tRNA-Thr [K14234]
  NCTC1_04393: tRNA-Thr [K14234]
  NCTC1_02220: tRNA-Thr [K14234]
  NCTC1_00308: tRNA-Thr [K14234]
  NCTC1_03586: tRNA-Thr [K14234]
  NCTC1_04396: tRNA-Thr [K14234]
  NCTC1_04151: tRNA-Trp [K14235]
  NCTC1_01301: tRNA-Tyr [K14236]
  NCTC1_04394: tRNA-Tyr [K14236]
  NCTC1_01837: tRNA-Val [K14237]
  NCTC1_00585: tRNA-Val [K14237]
  NCTC1_00587: tRNA-Val [K14237]
  NCTC1_02704: tRNA-Val [K14237]
  NCTC1_02705: tRNA-Val [K14237]
  NCTC1_01838: tRNA-Val [K14237]
  NCTC1_03993: tRNA-Sec [K14238]
